A KEGG organism pathway
Organism: Streptomyces cyaneochromogenes (Prokaryotes > Bacteria > Actinomycetota > Streptomyces)
Derived from the reference map by orthology, which does not show that the pathway is active here.

Reactions
2-Oxo-2,3-dihydrofuran-5-acetate => 3-Oxoadipate. 2-Oxo-2,3-dihydrofuran-5-acetate + H2O <=> 3-Oxoadipate (R02991, EC 3.1.1.24). Catalysed by 3-oxoadipate enol-lactonase / 4-carboxymuconolactone decarboxylase: pcaC (EJ357_38250), pcaD (EJ357_40185).
Cyclohexane-1-carboxylate => trans-4-Hydroxycyclohexanecarboxylate. Cyclohexane-1-carboxylate + 2 Reduced ferredoxin + Oxygen + 2 H+ <=> trans-4-Hydroxycyclohexanecarboxylate + 2 Oxidized ferredoxin + H2O (R13327, EC 1.14.15.40). Catalysed by 3-phenylpropionate/trans-cinnamate dioxygenase ferredoxin reductase component: EJ357_07055, EJ357_12355, EJ357_14690.
4-Hydroxy-2-oxopentanoate => Acetaldehyde + Pyruvate. Acetaldehyde + Pyruvate <=> 4-Hydroxy-2-oxopentanoate (R00750, EC 4.1.3.39). Catalysed by 4-hydroxy 2-oxovalerate aldolase: dmpG (EJ357_31440).
2-Hydroxymuconate semialdehyde => 2-Hydroxymuconate. 2-Hydroxymuconate semialdehyde + NAD+ + H2O <=> 2-Hydroxymuconate + NADH + H+ (R02762, EC 1.2.1.85). Catalysed by aminomuconate-semialdehyde/2-hydroxymuconate-6-semialdehyde dehydrogenase: EJ357_37720.
2-Hydroxymuconate <=> gamma-Oxalocrotonate (R03966, EC 5.3.2.6). Catalysed by 4-oxalocrotonate tautomerase: EJ357_19550.
Benzene-1,2,4-triol => 3-Hydroxy-cis,cis-muconate. Benzene-1,2,4-triol + Oxygen <=> 3-Hydroxy-cis,cis-muconate (R04061, EC 1.13.11.37). Catalysed by hydroxyquinol 1,2-dioxygenase: EJ357_04125, EJ357_37245.
2-Maleylacetate => 3-Oxoadipate. 3-Oxoadipate + NAD+ <=> 2-Maleylacetate + NADH + H+ (R02988, EC 1.3.1.32). Catalysed by maleylacetate reductase: EJ357_04130, EJ357_37250.
3-Oxoadipyl-CoA => Succinyl-CoA + Acetyl-CoA. Succinyl-CoA + Acetyl-CoA <=> CoA + 3-Oxoadipyl-CoA (R00829, EC 2.3.1.16). Catalysed by acetyl-CoA acyltransferase: EJ357_07260, EJ357_11875, EJ357_13705, EJ357_35665, EJ357_42500.
2-Maleylacetate => 3-Oxoadipate. 3-Oxoadipate + NADP+ <=> 2-Maleylacetate + NADPH + H+ (R02989, EC 1.3.1.32). Catalysed by maleylacetate reductase: EJ357_04130, EJ357_37250.
3,4-Dihydroxybenzoate => 3-Carboxy-cis,cis-muconate. 3,4-Dihydroxybenzoate + Oxygen <=> 3-Carboxy-cis,cis-muconate (R01631, EC 1.13.11.3). Catalysed by protocatechuate 3,4-dioxygenase, alpha subunit: pcaG (EJ357_40195); protocatechuate 3,4-dioxygenase, beta subunit: pcaH (EJ357_40200).
3-Carboxy-cis,cis-muconate => 2-Carboxy-2,5-dihydro-5-oxofuran-2-acetate. 2-Carboxy-2,5-dihydro-5-oxofuran-2-acetate <=> 3-Carboxy-cis,cis-muconate (R03307, EC 5.5.1.2). Catalysed by 3-carboxy-cis,cis-muconate cycloisomerase: pcaB (EJ357_40190).
2-Carboxy-2,5-dihydro-5-oxofuran-2-acetate <=> 2-Oxo-2,3-dihydrofuran-5-acetate. 2-Carboxy-2,5-dihydro-5-oxofuran-2-acetate <=> 2-Oxo-2,3-dihydrofuran-5-acetate + CO2 (R03470, EC 4.1.1.44). Catalysed by 3-oxoadipate enol-lactonase / 4-carboxymuconolactone decarboxylase: pcaC, pcaD.
Parapyruvate => Pyruvate. Parapyruvate <=> 2 Pyruvate (R00008, EC 4.1.3.17). Catalysed by 4-hydroxy-4-methyl-2-oxoglutarate aldolase: EJ357_41220.
4-Hydroxybenzoate <=> 3,4-Dihydroxybenzoate. 4-Hydroxybenzoate + Oxygen + NADPH + H+ <=> 3,4-Dihydroxybenzoate + NADP+ + H2O (R01298, EC 1.14.13.2). Catalysed by p-hydroxybenzoate 3-monooxygenase: EJ357_04010, EJ357_07175, EJ357_18625.
3-Hydroxypimeloyl-CoA => 3-Oxopimeloyl-CoA. 3-Hydroxypimeloyl-CoA + NAD+ <=> 3-Oxopimeloyl-CoA + NADH + H+ (R05305, EC 1.1.1.35). Catalysed by 3-hydroxyacyl-CoA dehydrogenase / enoyl-CoA hydratase / 3-hydroxybutyryl-CoA epimerase: EJ357_40390.
3-Oxopimeloyl-CoA => Glutaryl-CoA. 3-Oxopimeloyl-CoA + CoA <=> Glutaryl-CoA + Acetyl-CoA (R05586, EC 2.3.1.16). Catalysed by acetyl-CoA acyltransferase: EJ357_07260, EJ357_11875, EJ357_13705, EJ357_35665, EJ357_42500.
Glutaryl-CoA => Crotonoyl-CoA. Glutaryl-CoA + Electron-transferring flavoprotein <=> Crotonoyl-CoA + Reduced electron-transferring flavoprotein + CO2 (R02488, EC 1.3.8.6). Catalysed by glutaryl-CoA dehydrogenase: EJ357_09945.
Crotonoyl-CoA => (S)-3-Hydroxybutanoyl-CoA. (S)-3-Hydroxybutanoyl-CoA <=> Crotonoyl-CoA + H2O (R03026, EC 4.2.1.17). Catalysed by enoyl-CoA hydratase: EJ357_32155; 3-hydroxyacyl-CoA dehydrogenase / enoyl-CoA hydratase / 3-hydroxybutyryl-CoA epimerase: EJ357_40390.
(S)-3-Hydroxybutanoyl-CoA => Acetoacetyl-CoA. (S)-3-Hydroxybutanoyl-CoA + NADP+ <=> Acetoacetyl-CoA + NADPH + H+ (R01976, EC 1.1.1.157). Catalysed by 3-hydroxybutyryl-CoA dehydrogenase: EJ357_03105, EJ357_08820, EJ357_23525, EJ357_31650, EJ357_38690, EJ357_38770.
Acetoacetyl-CoA => Acetyl-CoA. 2 Acetyl-CoA <=> CoA + Acetoacetyl-CoA (R00238, EC 2.3.1.16, 2.3.1.9). Catalysed by acetyl-CoA C-acetyltransferase: EJ357_11875, EJ357_13705, EJ357_42500, EJ357_05930, EJ357_18600, EJ357_31730, EJ357_40385, EJ357_44130; acetyl-CoA acyltransferase: EJ357_07260, EJ357_11875, EJ357_13705, EJ357_35665, EJ357_42500.
(1E)-4-Oxobut-1-ene-1,2,4-tricarboxylate => 4-Carboxy-4-hydroxy-2-oxoadipate. 4-Carboxy-4-hydroxy-2-oxoadipate <=> (1E)-4-Oxobut-1-ene-1,2,4-tricarboxylate + H2O (R04478, EC 4.2.1.83). Catalysed by 4-oxalomesaconate hydratase: EJ357_41215.
4-Carboxy-4-hydroxy-2-oxoadipate <=> Oxaloacetate + Pyruvate (R00350, EC 4.1.3.17). Catalysed by 4-hydroxy-4-methyl-2-oxoglutarate aldolase: EJ357_41220.
(1E)-4-Oxobut-1-ene-1,2,4-tricarboxylate <=> (1E,3E)-4-Hydroxybuta-1,3-diene-1,2,4-tricarboxylate (R07839, EC 5.3.2.8). Catalysed by 4-oxalomesaconate tautomerase: EJ357_41225.

This pathway is Benzoate degradation - Streptomyces cyaneochromogenes.
KEGG pathway scya00362
Class: Metabolism > Xenobiotics biodegradation and metabolism
